CDP-diacylglycerol biosynthesis in Parvularcula marina

Class: Phospholipid metabolism. Proteins placed by automatic annotation (unreviewed entries).

Sub-pathway: CDP-diacylglycerol from sn-glycerol 3-phosphate
Step 3 of 3: phosphatidate cytidylyltransferase (EC 2.7.7.41). Genes: DX908_10780 (A0A371RJS7)
  a 1,2-diacyl-sn-glycero-3-phosphate + CTP + H(+) = a CDP-1,2-diacyl-sn-glycerol + diphosphate [RHEA:16229]
